# Protein biosynthesis > mRNA quality control > NMD Nonsense-Mediated Decay > co-effector protein (UPF2)

Organism: Setaria italica
Source: MapMan bin assignment (PLAZA 5.0)

Genes assigned to this bin (2):
- Seita.1G242900
- Seita.7G171600

Identifier: 17.3.2.4
Parent bin: Protein biosynthesis > mRNA quality control > NMD Nonsense-Mediated Decay
